Pathway: Citrate cycle (TCA cycle) - Methanobacterium sp. BAmetb5
KEGG pathway meto00020
Organism: Methanobacterium sp. BAmetb5 (Prokaryotes > Archaea > Methanobacteriota > Methanobacterium)
The steps and any description are KEGG's general ones. This genome's genes are matched to them by orthology.
Class: Metabolism > Carbohydrate metabolism

The citrate cycle (TCA cycle, Krebs cycle) is an important aerobic pathway for the final steps of the oxidation of carbohydrates and fatty acids. The cycle starts with acetyl-CoA, the activated form of acetate, derived from glycolysis and pyruvate oxidation for carbohydrates and from beta oxidation of fatty acids. The two-carbon acetyl group in acetyl-CoA is transferred to the four-carbon compound of oxaloacetate to form the six-carbon compound of citrate. In a series of reactions two carbons in citrate are oxidized to CO2 and the reaction pathway supplies NADH for use in the oxidative phosphorylation and other metabolic processes. The pathway also supplies important precursor metabolites including 2-oxoglutarate. At the end of the cycle the remaining four-carbon part is transformed back to oxaloacetate. According to the genome sequence data, many organisms seem to lack genes for the full cycle, but contain genes for specific segments.

Citrate cycle, second carbon oxidation, 2-oxoglutarate => oxaloacetate (module M00011, partly present)
Step 1: 2-Oxoglutarate + Enzyme N6-(lipoyl)lysine => [Dihydrolipoyllysine-residue succinyltransferase] S-succinyldihydrolipoyllysine. Reaction R00621 then R03316 or R01700. No gene is listed for this step.
Step 2: [Dihydrolipoyllysine-residue succinyltransferase] S-succinyldihydrolipoyllysine <=> Succinyl-CoA + Enzyme N6-(dihydrolipoyl)lysine. Reaction R02570. No gene is listed for this step.
Step 3: Enzyme N6-(dihydrolipoyl)lysine <=> Enzyme N6-(lipoyl)lysine. Enzyme N6-(dihydrolipoyl)lysine + NAD+ <=> Enzyme N6-(lipoyl)lysine + NADH + H+ (R07618, EC 1.8.1.4). Catalysed by dihydrolipoyl dehydrogenase: CIT02_05525.
Alternative to steps 1-2: 2-Oxoglutarate <=> Succinyl-CoA. 2 Reduced ferredoxin + Succinyl-CoA + CO2 + 2 H+ <=> 2 Oxidized ferredoxin + 2-Oxoglutarate + CoA (R01197, EC 1.2.7.11, 1.2.7.3). Catalysed by 2-oxoglutarate/2-oxoacid ferredoxin oxidoreductase subunit alpha: CIT02_05940, CIT02_06135; 2-oxoglutarate/2-oxoacid ferredoxin oxidoreductase subunit beta: CIT02_05935, CIT02_06130; 2-oxoglutarate ferredoxin oxidoreductase subunit delta: CIT02_05945; 2-oxoglutarate ferredoxin oxidoreductase subunit gamma: CIT02_05930.
Step 4: Succinyl-CoA <=> Succinate. ATP + Succinate + CoA <=> ADP + Orthophosphate + Succinyl-CoA (R00405, EC 6.2.1.5). Catalysed by succinyl-CoA synthetase alpha subunit: CIT02_11200; succinyl-CoA synthetase beta subunit: CIT02_05925.
Step 5: Succinate <=> Fumarate. Reaction R02164. No gene is listed for this step.
Step 6: Fumarate <=> (S)-Malate. (S)-Malate <=> Fumarate + H2O (R01082, EC 4.2.1.2). Catalysed by fumarate hydratase subunit alpha: CIT02_09980, CIT02_10240; fumarate hydratase subunit beta: CIT02_00015, CIT02_09655.
Step 7: (S)-Malate <=> Oxaloacetate. (S)-Malate + NAD+ <=> Oxaloacetate + NADH + H+ (R00342, EC 1.1.1.37). Catalysed by malate dehydrogenase: CIT02_10955.

Further reactions
Pyruvate <=> Acetyl-CoA. 2 Reduced ferredoxin + Acetyl-CoA + CO2 + 2 H+ <=> 2 Oxidized ferredoxin + Pyruvate + CoA (R01196, EC 1.2.7.1, 1.2.7.11). Catalysed by pyruvate ferredoxin oxidoreductase alpha subunit: porA (CIT02_10260); pyruvate ferredoxin oxidoreductase beta subunit: CIT02_10255; pyruvate ferredoxin oxidoreductase delta subunit: CIT02_10265; pyruvate ferredoxin oxidoreductase gamma subunit: CIT02_10270; 2-oxoglutarate/2-oxoacid ferredoxin oxidoreductase subunit alpha: CIT02_05940, CIT02_06135; 2-oxoglutarate/2-oxoacid ferredoxin oxidoreductase subunit beta: CIT02_05935, CIT02_06130.
Pyruvate => Oxaloacetate. ATP + Pyruvate + HCO3- <=> ADP + Orthophosphate + Oxaloacetate (R00344, EC 6.4.1.1). Catalysed by pyruvate carboxylase subunit A: accC (CIT02_00165); pyruvate carboxylase subunit B: oadA (CIT02_09730).

Compounds on the reference map, across all species
Pyruvate; Acetyl-CoA; 2-Oxoglutarate; Oxaloacetate; Succinate; Thiamin diphosphate; Phosphoenolpyruvate; Succinyl-CoA; Fumarate; (S)-Malate; Citrate; Isocitrate; cis-Aconitate; 2-(alpha-Hydroxyethyl)thiamine diphosphate; Oxalosuccinate; 3-Carboxy-1-hydroxypropyl-ThPP; Enzyme N6-(lipoyl)lysine; Enzyme N6-(dihydrolipoyl)lysine; [Dihydrolipoyllysine-residue succinyltransferase] S-succinyldihydrolipoyllysine; [Dihydrolipoyllysine-residue acetyltransferase] S-acetyldihydrolipoyllysine

Modules complete in this genome
Pyruvate oxidation, pyruvate => acetyl-CoA (M00307)

Related pathways
Glycolysis / Gluconeogenesis; Fatty acid biosynthesis; Fatty acid degradation; Oxidative phosphorylation; Arginine biosynthesis; Alanine, aspartate and glutamate metabolism; Valine, leucine and isoleucine degradation; Tyrosine metabolism; D-Amino acid metabolism; Glyoxylate and dicarboxylate metabolism
